Mureine biosynthesis in Vescimonas fastidiosa MM35

Genome GCF_018326305.1 (Clostridia); 11 of 11 orthologous groups present.

- MurA, UDP-N-acetylglucosamine enolpyruvyl transferase (COG0766; EC 2.5.1.7): KI236_RS00195 (WP_212818269.1, 432 aa), KI236_RS00445 (WP_212818361.1, 421 aa)
  phosphoenolpyruvate + UDP-N-acetyl-alpha-D-glucosamine = UDP-N-acetyl-3-O-(1-carboxyvinyl)-alpha-D-glucosamine + phosphate
- MurB, UDP-N-acetylmuramate dehydrogenase (COG0812; 1.3.1.98): KI236_RS02865 (WP_212819135.1, 304 aa)
  UDP-N-acetyl-alpha-D-muramate + NADP(+) = UDP-N-acetyl-3-O-(1-carboxyvinyl)-alpha-D-glucosamine + NADPH + H(+)
- MurC, UDP-N-acetylmuramate-alanine ligase (COG0773; EC 6.3.2.8): KI236_RS03270 (WP_212819289.1, 461 aa)
  UDP-N-acetyl-alpha-D-muramate + L-alanine + ATP = UDP-N-acetyl-alpha-D-muramoyl-L-alanine + ADP + phosphate + H(+)
- MurD, UDP-N-acetylmuramoylalanine-D-glutamate ligase (COG0771; EC 6.3.2.9): KI236_RS03315 (WP_212819306.1, 461 aa)
  UDP-N-acetyl-alpha-D-muramoyl-L-alanine + D-glutamate + ATP = UDP-N-acetyl-alpha-D-muramoyl-L-alanyl-D-glutamate + ADP + phosphate + H(+)
- MurE, UDP-N-acetylmuramyl tripeptide synthase (COG0769; EC 6.3.2.13): KI236_RS00425 (WP_212818354.1, 481 aa), KI236_RS07825 (WP_212820886.1, 454 aa), KI236_RS10520 (WP_212821678.1, 495 aa)
  UDP-N-acetyl-alpha-D-muramoyl-L-alanyl-D-glutamate + meso-2,6-diaminopimelate + ATP = UDP-N-acetyl-alpha-D-muramoyl-L-alanyl-gamma-D-glutamyl-meso-2,6-diaminopimelate + ADP + phosphate + H(+)
- MurF, UDP-N-acetylmuramyl pentapeptide synthase (COG0770; EC 6.3.2.10): KI236_RS05850 (WP_228738093.1, 451 aa)
  UDP-N-acetyl-alpha-D-muramoyl-L-alanyl-gamma-D-glutamyl-L-lysine + D-alanyl-D-alanine + ATP = UDP-N-acetyl-alpha-D-muramoyl-L-alanyl-gamma-D-glutamyl-L-lysyl-D-alanyl-D-alanine + ADP + phosphate + H(+)
- Rfe, UDP-N-acetylmuramyl pentapeptide phosphotransferase/UDP-N-acetylglucosamine-1-phosphate transferase (COG0472; EC 2.7.8.13): KI236_RS00430 (WP_212818356.1, 331 aa)
  UDP-N-acetyl-alpha-D-muramoyl-L-alanyl-gamma-D-glutamyl-L-lysyl-D-alanyl-D-alanine + di-trans,octa-cis-undecaprenyl phosphate = Mur2Ac(oyl-L-Ala-gamma-D-Glu-L-Lys-D-Ala-D-Ala)-di-trans,octa-cis-undecaprenyl diphosphate + UMP
- MurG, UDP-N-acetylglucosamine:LPS N-acetylglucosamine transferase (COG0707; EC 2.4.1.227): KI236_RS00440 (WP_212818359.1, 372 aa), KI236_RS09760 (WP_212821540.1, 365 aa)
  Mur2Ac(oyl-L-Ala-gamma-D-Glu-L-Lys-D-Ala-D-Ala)-di-trans,octa-cis-undecaprenyl diphosphate + UDP-N-acetyl-alpha-D-glucosamine = beta-D-GlcNAc-(1->4)-Mur2Ac(oyl-L-Ala-gamma-D-Glu-L-Lys-D-Ala-D-Ala)-di-trans,octa-cis-undecaprenyl diphosphate + UDP + H(+)
- MurI, Glutamate racemase (COG0796; EC 5.1.1.3): KI236_RS09425 (WP_212821423.1, 270 aa)
  L-glutamate = D-glutamate
- DdlA, D-alanine-D-alanine ligase (COG1181; EC 6.3.2.4): KI236_RS05855 (WP_212820129.1, 353 aa)
  2 D-alanine + ATP = D-alanyl-D-alanine + ADP + phosphate + H(+)
- Alr, Alanine racemase (COG0787; EC 5.1.1.1): KI236_RS00730 (WP_212818472.1, 389 aa)
  L-alanine = D-alanine
